Organism: Pan troglodytes

Receptors in cell-cell communication lists:
CD248: listed by ConnectomeDB2025; inferred from the human pair; PMID 28671670
CD93: listed by ConnectomeDB2025; inferred from the human pair; PMID 28671670, 28912033
CLEC14A: listed by ConnectomeDB2025; inferred from the human pair; PMID 28671670

Ligand: MMRN2